Cnppd1
Organism: Mus musculus (translated from human by orthology)
Evidence: text mining, prediction, high-throughput screens or automatic expansion of pathway diagrams; not curated as such by hand
Identifier: Q8K158
Protein name: Protein CNPPD1

Text-mined or predicted regulation:
- Transcription factors without a cited paper, each regulates transcription of Cnppd1: Atf3, Usf2 [ENCODE-proximal]; Klf1 [HOCOMOCO, ReMap, DoRothEA confidence C]